# Terpenoid backbone biosynthesis - Pseudonocardia broussonetiae
KEGG pathway pbro00900
Organism: Pseudonocardia broussonetiae (Prokaryotes > Bacteria > Actinomycetota > Pseudonocardia)
The steps and any description are KEGG's general ones. This genome's genes are matched to them by orthology.
Class: Metabolism > Metabolism of terpenoids and polyketides

Terpenoids, also known as isoprenoids, are a large class of natural products consisting of isoprene (C5) units. There are two biosynthetic pathways, the mevalonate pathway and the non-mevalonate pathway or the MEP/DOXP pathway, for the terpenoid building blocks: isopentenyl diphosphate (IPP) and dimethylallyl diphosphate (DMAPP). The action of prenyltransferases then generates higher-order building blocks: geranyl diphosphate (GPP), farsenyl diphosphate (FPP), and geranylgeranyl diphosphate (GGPP), which are the precursors of monoterpenoids (C10), sesquiterpenoids (C15), and diterpenoids (C20), respectively. Condensation of these building blocks gives rise to the precursors of sterols (C30) and carotenoids (C40). The MEP/DOXP pathway is absent in higher animals and fungi, but in green plants the MEP/DOXP and mevalonate pathways co-exist in separate cellular compartments. The MEP/DOXP pathway, operating in the plastids, is responsible for the formation of essential oil monoterpenes and linalyl acetate, some sesquiterpenes, diterpenes, and carotenoids and phytol. The mevalonate pathway, operating in the cytosol, gives rise to triterpenes, sterols, and most sesquiterpenes.

C5 isoprenoid biosynthesis, non-mevalonate pathway (module M00096, complete in this genome)
(1) D-Glyceraldehyde 3-phosphate + Pyruvate <=> 1-Deoxy-D-xylulose 5-phosphate. Pyruvate + D-Glyceraldehyde 3-phosphate <=> 1-Deoxy-D-xylulose 5-phosphate + CO2 (R05636, EC 2.2.1.7). Catalysed by 1-deoxy-D-xylulose-5-phosphate synthase: HOP40_29935.
(2) 1-Deoxy-D-xylulose 5-phosphate => 2-C-Methyl-D-erythritol 4-phosphate. 2-C-Methyl-D-erythritol 4-phosphate + NADP+ <=> 1-Deoxy-D-xylulose 5-phosphate + NADPH + H+ (R05688, EC 1.1.1.267). Catalysed by 1-deoxy-D-xylulose-5-phosphate reductoisomerase: HOP40_33995.
(3) 2-C-Methyl-D-erythritol 4-phosphate => 4-(Cytidine 5'-diphospho)-2-C-methyl-D-erythritol. 2-C-Methyl-D-erythritol 4-phosphate + CTP <=> 4-(Cytidine 5'-diphospho)-2-C-methyl-D-erythritol + Diphosphate (R05633, EC 2.7.7.60). Catalysed by 2-C-methyl-D-erythritol 4-phosphate cytidylyltransferase: HOP40_01245, HOP40_09215, HOP40_09710.
(4) 4-(Cytidine 5'-diphospho)-2-C-methyl-D-erythritol => 2-Phospho-4-(cytidine 5'-diphospho)-2-C-methyl-D-erythritol. 4-(Cytidine 5'-diphospho)-2-C-methyl-D-erythritol + ATP <=> 2-Phospho-4-(cytidine 5'-diphospho)-2-C-methyl-D-erythritol + ADP (R05634, EC 2.7.1.148). Catalysed by 4-diphosphocytidyl-2-C-methyl-D-erythritol kinase: HOP40_03865.
(5) 2-Phospho-4-(cytidine 5'-diphospho)-2-C-methyl-D-erythritol => 2-C-Methyl-D-erythritol 2,4-cyclodiphosphate. 2-Phospho-4-(cytidine 5'-diphospho)-2-C-methyl-D-erythritol <=> 2-C-Methyl-D-erythritol 2,4-cyclodiphosphate + CMP (R05637, EC 4.6.1.12). Catalysed by 2-C-methyl-D-erythritol 2,4-cyclodiphosphate synthase: HOP40_09715.
(6) 2-C-Methyl-D-erythritol 2,4-cyclodiphosphate => 1-Hydroxy-2-methyl-2-butenyl 4-diphosphate. 2-C-Methyl-D-erythritol 2,4-cyclodiphosphate + 2 Reduced ferredoxin <=> 1-Hydroxy-2-methyl-2-butenyl 4-diphosphate + H2O + 2 Oxidized ferredoxin (R08689, EC 1.17.7.1). Catalysed by (E)-4-hydroxy-3-methylbut-2-enyl-diphosphate synthase: ispG (HOP40_33980). Alternatively: 1-Hydroxy-2-methyl-2-butenyl 4-diphosphate + H2O + Oxidized flavodoxin <=> 2-C-Methyl-D-erythritol 2,4-cyclodiphosphate + Reduced flavodoxin (R10859, EC 1.17.7.3). Catalysed by (E)-4-hydroxy-3-methylbut-2-enyl-diphosphate synthase: ispG.
(7) 1-Hydroxy-2-methyl-2-butenyl 4-diphosphate => Isopentenyl diphosphate. 1-Hydroxy-2-methyl-2-butenyl 4-diphosphate + 2 Reduced ferredoxin + 2 H+ <=> Isopentenyl diphosphate + 2 Oxidized ferredoxin + H2O (R05884, EC 1.17.7.4). Catalysed by 4-hydroxy-3-methylbut-2-en-1-yl diphosphate reductase: HOP40_03400.
(8) Isopentenyl diphosphate <=> Dimethylallyl diphosphate (R01123, EC 5.3.3.2). Catalysed by isopentenyl-diphosphate Delta-isomerase: idi (HOP40_29155).

C10-C20 isoprenoid biosynthesis, bacteria (module M00364, complete in this genome)
(1) Dimethylallyl diphosphate + Isopentenyl diphosphate => Geranyl diphosphate. Dimethylallyl diphosphate + Isopentenyl diphosphate <=> Diphosphate + Geranyl diphosphate (R01658, EC 2.5.1.1). Catalysed by geranylgeranyl diphosphate synthase, type I: HOP40_30465.
(2) Geranyl diphosphate + Isopentenyl diphosphate => trans,trans-Farnesyl diphosphate. Geranyl diphosphate + Isopentenyl diphosphate <=> Diphosphate + trans,trans-Farnesyl diphosphate (R02003, EC 2.5.1.10). Catalysed by geranylgeranyl diphosphate synthase, type I: HOP40_30465.
(3) trans,trans-Farnesyl diphosphate + Isopentenyl diphosphate => Geranylgeranyl diphosphate. trans,trans-Farnesyl diphosphate + Isopentenyl diphosphate <=> Diphosphate + Geranylgeranyl diphosphate (R02061, EC 2.5.1.29). Catalysed by geranylgeranyl diphosphate synthase, type I: HOP40_30465.

Further reactions
- Acetyl-CoA <=> Acetoacetyl-CoA. 2 Acetyl-CoA <=> CoA + Acetoacetyl-CoA (R00238, EC 2.3.1.16, 2.3.1.9). Catalysed by acetyl-CoA C-acetyltransferase: HOP40_00215, HOP40_03585, HOP40_04565, HOP40_08190, HOP40_08380, HOP40_14635, HOP40_32300; acetyl-CoA acyltransferase: HOP40_21555.
- Geranyl diphosphate + Isopentenyl diphosphate => 2-cis,6-trans-Farnesyl diphosphate. Geranyl diphosphate + Isopentenyl diphosphate <=> 2-cis,6-trans-Farnesyl diphosphate + Diphosphate (R08528, EC 2.5.1.68). Catalysed by short-chain Z-isoprenyl diphosphate synthase: HOP40_03515.
- 1-Hydroxy-2-methyl-2-butenyl 4-diphosphate => Dimethylallyl diphosphate. Dimethylallyl diphosphate + 2 Oxidized ferredoxin + H2O <=> 1-Hydroxy-2-methyl-2-butenyl 4-diphosphate + 2 Reduced ferredoxin + 2 H+ (R08210, EC 1.17.7.4). Catalysed by 4-hydroxy-3-methylbut-2-en-1-yl diphosphate reductase: HOP40_03400.
- trans,trans-Farnesyl diphosphate => di-trans,poly-cis-Undecaprenyl diphosphate. trans,trans-Farnesyl diphosphate + 8 Isopentenyl diphosphate <=> di-trans,poly-cis-Undecaprenyl diphosphate + 8 Diphosphate (R06447, EC 2.5.1.31). Catalysed by undecaprenyl diphosphate synthase: HOP40_16720.

Modules complete in this genome
- C10-C20 isoprenoid biosynthesis, bacteria (M00364)
- C10-C20 isoprenoid biosynthesis, archaea (M00365)
- C5 isoprenoid biosynthesis, non-mevalonate pathway (M00096)
